Organism: Durio zibethinus
Source: MapMan bin assignment (PLAZA 5.0)

Proteolytic core component ClpP1/3-6 (6):
Duzib133G0220, Duzib138G0023, Duzib205G0036, Duzib205G1355, Duzib211G0667, Duzib248G1140

Non-proteolytic core component ClpR (3):
Duzib106G1487, Duzib132G0689, Duzib084G1330

Plant-specific stabilizing component ClpT (2):
Duzib068G0384 Duzib205G2025

Chaperone component ClpC (3):
Duzib068G0301 Duzib084G0746 Duzib205G0028

Chaperone component ClpD (2):
Duzib084G1075, Duzib205G1005

Adaptor component ClpS (3):
Duzib248G0399, Duzib204G0001, Duzib251G0345

Adaptor component ClpF (1):
Duzib268G0798

MapMan bin: Protein homeostasis > proteolysis > serine-type peptidase activities > chloroplast Clp-type protease complex
Identifier: 19.4.2.9
Parent bin: Protein homeostasis > proteolysis > serine-type peptidase activities
Child terms with annotated genes: Protein homeostasis > proteolysis > serine-type peptidase activities > chloroplast Clp-type protease complex > proteolytic core component ClpP1/3-6 (6); Protein homeostasis > proteolysis > serine-type peptidase activities > chloroplast Clp-type protease complex > non-proteolytic core component ClpR (3); Protein homeostasis > proteolysis > serine-type peptidase activities > chloroplast Clp-type protease complex > plant-specific stabilizing component ClpT (2); Protein homeostasis > proteolysis > serine-type peptidase activities > chloroplast Clp-type protease complex > chaperone component ClpC (3); Protein homeostasis > proteolysis > serine-type peptidase activities > chloroplast Clp-type protease complex > chaperone component ClpD (2); Protein homeostasis > proteolysis > serine-type peptidase activities > chloroplast Clp-type protease complex > adaptor component ClpS (3); Protein homeostasis > proteolysis > serine-type peptidase activities > chloroplast Clp-type protease complex > adaptor component ClpF (1)
